# Actl7b
Organism: Mus musculus (translated from human by orthology)
Evidence: text mining, prediction, high-throughput screens or automatic expansion of pathway diagrams; not curated as such by hand
Identifier: Q9QY83
Protein name: Actin-like protein 7B

Text-mined or predicted regulation:
Hif1a (Hypoxia-inducible factor 1-alpha) regulates transcription of Actl7b [HTRIdb, PAZAR, DoRothEA confidence D; PMID 19828020]
Transcription factors without a cited paper, each regulates transcription of Actl7b: Cebpa, Ctcf, E2f1, Egr1, Epas1, Foxa1, Gata2, Gata3, Hnf4a, Prdm14, Sox2, Stat1, Tal1, Tfap2c, Tp53 [PAZAR, DoRothEA confidence D]; Esr1 [JASPAR, PAZAR, DoRothEA confidence C]